Carbapenem biosynthesis - Thiothrix winogradskyi
KEGG pathway twn00332
Organism: Thiothrix winogradskyi (Prokaryotes > Bacteria > other Gammaproteobacteria > Thiothrix)
Genes are placed on KEGG's reference pathway by orthology. The organism may not use every step.
Class: Metabolism > Biosynthesis of other secondary metabolites

Reactions
- L-Glutamate => L-Glutamyl 5-phosphate. ATP + L-Glutamate <=> ADP + L-Glutamyl 5-phosphate (R00239, EC 2.7.2.11). Catalysed by glutamate 5-kinase: proB (L2Y54_04965).
- L-Glutamyl 5-phosphate => L-Glutamate 5-semialdehyde. L-Glutamate 5-semialdehyde + Orthophosphate + NADP+ <=> L-Glutamyl 5-phosphate + NADPH + H+ (R03313, EC 1.2.1.41). Catalysed by glutamate-5-semialdehyde dehydrogenase: L2Y54_17750.
